Mitochondrial fatty acid beta-oxidation in Bos taurus

Class: Lipid metabolism. Proteins placed by automatic annotation (unreviewed entries).

Member: long-chain-acyl-CoA dehydrogenase (EC 1.3.8.8). Genes: ACADL (Q08D92)
  hexanoyl-CoA + oxidized [electron-transfer flavoprotein] + H(+) = (2E)-hexenoyl-CoA + reduced [electron-transfer flavoprotein] [RHEA:43464]
  tetradecanoyl-CoA + oxidized [electron-transfer flavoprotein] + H(+) = (2E)-tetradecenoyl-CoA + reduced [electron-transfer flavoprotein] [RHEA:47316]
  oxidized [electron-transfer flavoprotein] + hexadecanoyl-CoA + H(+) = (2E)-hexadecenoyl-CoA + reduced [electron-transfer flavoprotein] [RHEA:43448]
  dodecanoyl-CoA + oxidized [electron-transfer flavoprotein] + H(+) = (2E)-dodecenoyl-CoA + reduced [electron-transfer flavoprotein] [RHEA:47296]
  decanoyl-CoA + oxidized [electron-transfer flavoprotein] + H(+) = (2E)-decenoyl-CoA + reduced [electron-transfer flavoprotein] [RHEA:48176]
  octanoyl-CoA + oxidized [electron-transfer flavoprotein] + H(+) = (2E)-octenoyl-CoA + reduced [electron-transfer flavoprotein] [RHEA:48180]
  eicosanoyl-CoA + oxidized [electron-transfer flavoprotein] + H(+) = (2E)-eicosenoyl-CoA + reduced [electron-transfer flavoprotein] [RHEA:47236]
  oxidized [electron-transfer flavoprotein] + (9Z)-octadecenoyl-CoA + H(+) = (2E,9Z)-octadecadienoyl-CoA + reduced [electron-transfer flavoprotein] [RHEA:47300]
  octadecanoyl-CoA + oxidized [electron-transfer flavoprotein] + H(+) = (2E)-octadecenoyl-CoA + reduced [electron-transfer flavoprotein] [RHEA:47240]
  a long-chain 2,3-saturated fatty acyl-CoA + oxidized [electron-transfer flavoprotein] + H(+) = a long-chain (2E)-enoyl-CoA + reduced [electron-transfer flavoprotein] [RHEA:17721]
  (5Z)-tetradecenoyl-CoA + oxidized [electron-transfer flavoprotein] + H(+) = (2E,5Z)-tetradecadienoyl-CoA + reduced [electron-transfer flavoprotein] [RHEA:47448]
  docosanoyl-CoA + oxidized [electron-transfer flavoprotein] + H(+) = (2E)-docosenoyl-CoA + reduced [electron-transfer flavoprotein] [RHEA:47228]
  tetracosanoyl-CoA + oxidized [electron-transfer flavoprotein] + H(+) = (2E)-tetracosenoyl-CoA + reduced [electron-transfer flavoprotein] [RHEA:47232]
Other members. Genes: ACADL (A0ACM8QAX3)
